One carbon pool by folate - Haemaphysalis longicornis (longhorned tick)
KEGG pathway hlg00670
Organism: Haemaphysalis longicornis (longhorned tick) (Eukaryotes > Animals > other Arthropods > Chelicerates)
Derived from the reference map by orthology, which does not show that the pathway is active here.
Only part of this genome's gene assignments is listed here.
Class: Metabolism > Metabolism of cofactors and vitamins

[Betaine metabolism, animals, betaine => glycine (module M00974, partly present)]
1. Betaine => N,N-Dimethylglycine. Betaine + L-Homocysteine <=> N,N-Dimethylglycine + L-Methionine (R02821, EC 2.1.1.5). Catalysed by betaine-homocysteine S-methyltransferase: 144169917.
2. N,N-Dimethylglycine => Sarcosine. Reaction R01565.
3. Sarcosine => Glycine. Sarcosine + Tetrahydrofolate + Electron-transferring flavoprotein <=> Glycine + 5,10-Methylenetetrahydrofolate + Reduced electron-transferring flavoprotein (R00611, EC 1.5.8.3). Catalysed by sarcosine dehydrogenase: Sardh (144153685).

[Further reactions]
- 5,10-Methenyltetrahydrofolate => Tetrahydrofolate. 5'-Phosphoribosylglycinamide + 5,10-Methenyltetrahydrofolate + H2O <=> 5'-Phosphoribosyl-N-formylglycinamide + Tetrahydrofolate (R04326, EC 2.1.2.2). Catalysed by phosphoribosylamine--glycine ligase / phosphoribosylglycinamide formyltransferase / phosphoribosylformylglycinamidine cyclo-ligase: Gart (144142833).
- 10-Formyltetrahydrofolate <=> Tetrahydrofolate. 10-Formyltetrahydrofolate + 5'-Phosphoribosylglycinamide <=> Tetrahydrofolate + 5'-Phosphoribosyl-N-formylglycinamide (R04325, EC 2.1.2.2). Catalysed by phosphoribosylamine--glycine ligase / phosphoribosylglycinamide formyltransferase / phosphoribosylformylglycinamidine cyclo-ligase: Gart.

[Other genes on the map]
- 144151586: dihydrolipoyl dehydrogenase [K00382; EC 1.8.1.4]
